Organism: Amycolatopsis methanolica 239. Proteins placed by automatic annotation (unreviewed entries).

Other members. Genes: psmA (AMETH_3537, A0A076MSM0), pup (AMETH_3539, A0A076MXA7), psmB (AMETH_3538, A0A076MY76), pafA (AMETH_3535, A0A076N177)

Pathway: proteasomal Pup-dependent pathway (protein degradation) in Amycolatopsis methanolica 239.
